Pathway: Fatty acid biosynthesis - Agrobacterium salinitolerans
KEGG pathway asal00061
Organism: Agrobacterium salinitolerans (Prokaryotes > Bacteria > Alphaproteobacteria > Agrobacterium)
Derived from the reference map by orthology, which does not show that the pathway is active here.
Only part of this genome's gene assignments is listed here.
Class: Metabolism > Lipid metabolism

Fatty acid biosynthesis, elongation (module M00083, complete in this genome)
1) Acetyl-[acyl-carrier protein] + Malonyl-[acyl-carrier protein] => Acetoacetyl-[acp]. Acetyl-[acyl-carrier protein] + Malonyl-[acyl-carrier protein] <=> Acetoacetyl-[acp] + CO2 + Acyl-carrier protein (R04355, EC 2.3.1.41). Catalysed by 3-oxoacyl-[acyl-carrier-protein] synthase I: fabB (CFBP5507_13680).
2) Acetoacetyl-[acp] <=> (3R)-3-Hydroxybutanoyl-[acyl-carrier protein]. (3R)-3-Hydroxybutanoyl-[acyl-carrier protein] + NADP+ <=> Acetoacetyl-[acp] + NADPH + H+ (R04533, EC 1.1.1.100). Catalysed by 3-oxoacyl-[acyl-carrier protein] reductase: CFBP5507_25525.
3) (3R)-3-Hydroxybutanoyl-[acyl-carrier protein] <=> But-2-enoyl-[acyl-carrier protein]. (3R)-3-Hydroxybutanoyl-[acyl-carrier protein] <=> But-2-enoyl-[acyl-carrier protein] + H2O (R04428, EC 4.2.1.59). Catalysed by 3-hydroxyacyl-[acyl-carrier protein] dehydratase / trans-2-decenoyl-[acyl-carrier protein] isomerase: fabA (CFBP5507_13685); 3-hydroxyacyl-[acyl-carrier-protein] dehydratase: fabZ (CFBP5507_05325), CFBP5507_06665.
4) But-2-enoyl-[acyl-carrier protein] <=> Butyryl-[acp]. Butyryl-[acp] + NAD+ <=> But-2-enoyl-[acyl-carrier protein] + NADH + H+ (R04429, EC 1.3.1.9). Catalysed by enoyl-[acyl-carrier protein] reductase I: fabI (CFBP5507_01965), fabI (CFBP5507_13675). Alternatively: Butyryl-[acp] + NADP+ <=> But-2-enoyl-[acyl-carrier protein] + NADPH + H+ (R04430, EC 1.3.1.10). Catalysed by enoyl-[acyl-carrier protein] reductase I: fabI.
5) Butyryl-[acp] + Malonyl-[acyl-carrier protein] => 3-Oxohexanoyl-[acp]. Butyryl-[acp] + Malonyl-[acyl-carrier protein] <=> 3-Oxohexanoyl-[acp] + CO2 + Acyl-carrier protein (R04952, EC 2.3.1.41). Catalysed by 3-oxoacyl-[acyl-carrier-protein] synthase I: fabB.
6) 3-Oxohexanoyl-[acp] <=> (3R)-3-Hydroxyhexanoyl-[acyl-carrier protein]. (3R)-3-Hydroxyhexanoyl-[acyl-carrier protein] + NADP+ <=> 3-Oxohexanoyl-[acp] + NADPH + H+ (R04953, EC 1.1.1.100). Catalysed by 3-oxoacyl-[acyl-carrier protein] reductase: CFBP5507_25525.
7) (3R)-3-Hydroxyhexanoyl-[acyl-carrier protein] <=> trans-Hex-2-enoyl-[acp]. (3R)-3-Hydroxyhexanoyl-[acyl-carrier protein] <=> trans-Hex-2-enoyl-[acp] + H2O (R04954, EC 4.2.1.59). Catalysed by 3-hydroxyacyl-[acyl-carrier protein] dehydratase / trans-2-decenoyl-[acyl-carrier protein] isomerase: fabA; 3-hydroxyacyl-[acyl-carrier-protein] dehydratase: fabZ, CFBP5507_06665.
8) trans-Hex-2-enoyl-[acp] <=> Hexanoyl-[acp]. Hexanoyl-[acp] + NAD+ <=> trans-Hex-2-enoyl-[acp] + NADH + H+ (R04955, EC 1.3.1.9). Catalysed by enoyl-[acyl-carrier protein] reductase I: fabI. Alternatively: Hexanoyl-[acp] + NADP+ <=> trans-Hex-2-enoyl-[acp] + NADPH + H+ (R04956, EC 1.3.1.10). Catalysed by enoyl-[acyl-carrier protein] reductase I: fabI.
9) Hexanoyl-[acp] + Malonyl-[acyl-carrier protein] => 3-Oxooctanoyl-[acp]. Hexanoyl-[acp] + Malonyl-[acyl-carrier protein] <=> 3-Oxooctanoyl-[acp] + CO2 + Acyl-carrier protein (R04957, EC 2.3.1.41). Catalysed by 3-oxoacyl-[acyl-carrier-protein] synthase I: fabB.
10) 3-Oxooctanoyl-[acp] <=> (3R)-3-Hydroxyoctanoyl-[acyl-carrier protein]. (3R)-3-Hydroxyoctanoyl-[acyl-carrier protein] + NADP+ <=> 3-Oxooctanoyl-[acp] + NADPH + H+ (R04536, EC 1.1.1.100). Catalysed by 3-oxoacyl-[acyl-carrier protein] reductase: CFBP5507_25525.
11) (3R)-3-Hydroxyoctanoyl-[acyl-carrier protein] <=> trans-Oct-2-enoyl-[acp]. (3R)-3-Hydroxyoctanoyl-[acyl-carrier protein] <=> trans-Oct-2-enoyl-[acp] + H2O (R04537, EC 4.2.1.59). Catalysed by 3-hydroxyacyl-[acyl-carrier protein] dehydratase / trans-2-decenoyl-[acyl-carrier protein] isomerase: fabA; 3-hydroxyacyl-[acyl-carrier-protein] dehydratase: fabZ, CFBP5507_06665.
12) trans-Oct-2-enoyl-[acp] <=> Octanoyl-[acp]. Octanoyl-[acp] + NAD+ <=> trans-Oct-2-enoyl-[acp] + NADH + H+ (R04958, EC 1.3.1.9). Catalysed by enoyl-[acyl-carrier protein] reductase I: fabI. Alternatively: Octanoyl-[acp] + NADP+ <=> trans-Oct-2-enoyl-[acp] + NADPH + H+ (R04959, EC 1.3.1.10). Catalysed by enoyl-[acyl-carrier protein] reductase I: fabI.
13) Octanoyl-[acp] + Malonyl-[acyl-carrier protein] => 3-Oxodecanoyl-[acp]. Octanoyl-[acp] + Malonyl-[acyl-carrier protein] <=> 3-Oxodecanoyl-[acp] + CO2 + Acyl-carrier protein (R04960, EC 2.3.1.41). Catalysed by 3-oxoacyl-[acyl-carrier-protein] synthase I: fabB.
14) 3-Oxodecanoyl-[acp] <=> (3R)-3-Hydroxydecanoyl-[acyl-carrier protein]. (3R)-3-Hydroxydecanoyl-[acyl-carrier protein] + NADP+ <=> 3-Oxodecanoyl-[acp] + NADPH (R04534, EC 1.1.1.100). Catalysed by 3-oxoacyl-[acyl-carrier protein] reductase: CFBP5507_25525.
15) (3R)-3-Hydroxydecanoyl-[acyl-carrier protein] <=> trans-Dec-2-enoyl-[acp]. (3R)-3-Hydroxydecanoyl-[acyl-carrier protein] <=> trans-Dec-2-enoyl-[acp] + H2O (R04535, EC 4.2.1.59). Catalysed by 3-hydroxyacyl-[acyl-carrier protein] dehydratase / trans-2-decenoyl-[acyl-carrier protein] isomerase: fabA; 3-hydroxyacyl-[acyl-carrier-protein] dehydratase: fabZ, CFBP5507_06665.
16) trans-Dec-2-enoyl-[acp] <=> Decanoyl-[acp]. Decanoyl-[acp] + NAD+ <=> trans-Dec-2-enoyl-[acp] + NADH + H+ (R04961, EC 1.3.1.9). Catalysed by enoyl-[acyl-carrier protein] reductase I: fabI. Alternatively: Decanoyl-[acp] + NADP+ <=> trans-Dec-2-enoyl-[acp] + NADPH + H+ (R04962, EC 1.3.1.10). Catalysed by enoyl-[acyl-carrier protein] reductase I: fabI.
17) Decanoyl-[acp] + Malonyl-[acyl-carrier protein] => 3-Oxododecanoyl-[acp]. Decanoyl-[acp] + Malonyl-[acyl-carrier protein] <=> 3-Oxododecanoyl-[acp] + CO2 + Acyl-carrier protein (R04963, EC 2.3.1.41). Catalysed by 3-oxoacyl-[acyl-carrier-protein] synthase I: fabB.
18) 3-Oxododecanoyl-[acp] <=> (3R)-3-Hydroxydodecanoyl-[acyl-carrier protein]. (3R)-3-Hydroxydodecanoyl-[acyl-carrier protein] + NADP+ <=> 3-Oxododecanoyl-[acp] + NADPH + H+ (R04964, EC 1.1.1.100). Catalysed by 3-oxoacyl-[acyl-carrier protein] reductase: CFBP5507_25525.
19) (3R)-3-Hydroxydodecanoyl-[acyl-carrier protein] <=> trans-Dodec-2-enoyl-[acp]. (3R)-3-Hydroxydodecanoyl-[acyl-carrier protein] <=> trans-Dodec-2-enoyl-[acp] + H2O (R04965, EC 4.2.1.59). Catalysed by 3-hydroxyacyl-[acyl-carrier protein] dehydratase / trans-2-decenoyl-[acyl-carrier protein] isomerase: fabA; 3-hydroxyacyl-[acyl-carrier-protein] dehydratase: fabZ, CFBP5507_06665.
20) trans-Dodec-2-enoyl-[acp] <=> Dodecanoyl-[acyl-carrier protein]. Dodecanoyl-[acyl-carrier protein] + NAD+ <=> trans-Dodec-2-enoyl-[acp] + NADH + H+ (R04724, EC 1.3.1.9). Catalysed by enoyl-[acyl-carrier protein] reductase I: fabI. Alternatively: Dodecanoyl-[acyl-carrier protein] + NADP+ <=> trans-Dodec-2-enoyl-[acp] + NADPH + H+ (R04725, EC 1.3.1.10). Catalysed by enoyl-[acyl-carrier protein] reductase I: fabI.
21) Dodecanoyl-[acyl-carrier protein] + Malonyl-[acyl-carrier protein] => 3-Oxotetradecanoyl-[acp]. Dodecanoyl-[acyl-carrier protein] + Malonyl-[acyl-carrier protein] <=> 3-Oxotetradecanoyl-[acp] + CO2 + Acyl-carrier protein (R04726, EC 2.3.1.41). Catalysed by 3-oxoacyl-[acyl-carrier-protein] synthase I: fabB.
22) 3-Oxotetradecanoyl-[acp] <=> (3R)-3-Hydroxytetradecanoyl-[acyl-carrier protein]. (3R)-3-Hydroxytetradecanoyl-[acyl-carrier protein] + NADP+ <=> 3-Oxotetradecanoyl-[acp] + NADPH + H+ (R04566, EC 1.1.1.100). Catalysed by 3-oxoacyl-[acyl-carrier protein] reductase: CFBP5507_25525.
23) (3R)-3-Hydroxytetradecanoyl-[acyl-carrier protein] <=> trans-Tetradec-2-enoyl-[acp]. (3R)-3-Hydroxytetradecanoyl-[acyl-carrier protein] <=> trans-Tetradec-2-enoyl-[acp] + H2O (R04568, EC 4.2.1.59). Catalysed by 3-hydroxyacyl-[acyl-carrier protein] dehydratase / trans-2-decenoyl-[acyl-carrier protein] isomerase: fabA; 3-hydroxyacyl-[acyl-carrier-protein] dehydratase: fabZ, CFBP5507_06665.
24) trans-Tetradec-2-enoyl-[acp] <=> Tetradecanoyl-[acp]. Tetradecanoyl-[acp] + NAD+ <=> trans-Tetradec-2-enoyl-[acp] + NADH + H+ (R04966, EC 1.3.1.9). Catalysed by enoyl-[acyl-carrier protein] reductase I: fabI. Alternatively: Tetradecanoyl-[acp] + NADP+ <=> trans-Tetradec-2-enoyl-[acp] + NADPH + H+ (R04967, EC 1.3.1.10). Catalysed by enoyl-[acyl-carrier protein] reductase I: fabI.
25) Tetradecanoyl-[acp] + Malonyl-[acyl-carrier protein] => 3-Oxohexadecanoyl-[acp]. Tetradecanoyl-[acp] + Malonyl-[acyl-carrier protein] <=> 3-Oxohexadecanoyl-[acp] + CO2 + Acyl-carrier protein (R04968, EC 2.3.1.41). Catalysed by 3-oxoacyl-[acyl-carrier-protein] synthase I: fabB.
26) 3-Oxohexadecanoyl-[acp] <=> (3R)-3-Hydroxypalmitoyl-[acyl-carrier protein]. (3R)-3-Hydroxypalmitoyl-[acyl-carrier protein] + NADP+ <=> 3-Oxohexadecanoyl-[acp] + NADPH + H+ (R04543, EC 1.1.1.100). Catalysed by 3-oxoacyl-[acyl-carrier protein] reductase: CFBP5507_25525.
27) (3R)-3-Hydroxypalmitoyl-[acyl-carrier protein] <=> trans-Hexadec-2-enoyl-[acp]. (3R)-3-Hydroxypalmitoyl-[acyl-carrier protein] <=> trans-Hexadec-2-enoyl-[acp] + H2O (R04544, EC 4.2.1.59). Catalysed by 3-hydroxyacyl-[acyl-carrier protein] dehydratase / trans-2-decenoyl-[acyl-carrier protein] isomerase: fabA; 3-hydroxyacyl-[acyl-carrier-protein] dehydratase: fabZ, CFBP5507_06665.
28) trans-Hexadec-2-enoyl-[acp] <=> Hexadecanoyl-[acp]. Hexadecanoyl-[acp] + NAD+ <=> trans-Hexadec-2-enoyl-[acp] + NADH + H+ (R04969, EC 1.3.1.9). Catalysed by enoyl-[acyl-carrier protein] reductase I: fabI. Alternatively: Hexadecanoyl-[acp] + NADP+ <=> trans-Hexadec-2-enoyl-[acp] + NADPH + H+ (R04970, EC 1.3.1.10). Catalysed by enoyl-[acyl-carrier protein] reductase I: fabI.

Fatty acid biosynthesis, initiation (module M00082, partly present)
1) Acetyl-CoA <=> Malonyl-CoA. ATP + Acetyl-CoA + HCO3- <=> ADP + Orthophosphate + Malonyl-CoA (R00742, EC 6.4.1.2). Catalysed by acetyl-CoA carboxylase, biotin carboxylase subunit: accC (CFBP5507_05060); acetyl-CoA carboxylase carboxyl transferase subunit alpha: CFBP5507_20855; acetyl-CoA carboxylase carboxyl transferase subunit beta: accD (CFBP5507_13070); acetyl-CoA carboxylase biotin carboxyl carrier protein: accB (CFBP5507_05065); acetyl-CoA/propionyl-CoA/long-chain acyl-CoA carboxylase, biotin carboxylase, biotin carboxyl carrier protein: CFBP5507_19400.
2) Malonyl-CoA => Malonyl-[acyl-carrier protein]. Malonyl-CoA + Acyl-carrier protein <=> CoA + Malonyl-[acyl-carrier protein] (R01626, EC 2.3.1.39). Catalysed by [acyl-carrier-protein] S-malonyltransferase: fabD (CFBP5507_03615).
3) From the substrate of step 1: Acetyl-CoA => Acetyl-[acyl-carrier protein]. Reaction R01624.
4) Acetyl-[acyl-carrier protein] + Malonyl-[acyl-carrier protein] => Acetoacetyl-[acp]. Reaction R04355 (fabB), as in step 1 of module M00083.

Further reactions
Hexadecanoic acid => Palmitoyl-CoA. ATP + Hexadecanoic acid + CoA <=> AMP + Palmitoyl-CoA + Diphosphate (R01280, EC 6.2.1.3). Catalysed by long-chain-fatty-acid---CoA ligase: CFBP5507_00395, CFBP5507_24975.
Acyl-[acyl-carrier protein] + Malonyl-[acyl-carrier protein] => 3-Oxoacyl-[acyl-carrier protein]. Acyl-[acyl-carrier protein] + Malonyl-[acyl-carrier protein] <=> 3-Oxoacyl-[acyl-carrier protein] + CO2 + Acyl-carrier protein (R02768, EC 2.3.1.41). Catalysed by 3-oxoacyl-[acyl-carrier-protein] synthase I: fabB.
3-Oxoacyl-[acyl-carrier protein] <=> (3R)-3-Hydroxyacyl-[acyl-carrier protein]. (3R)-3-Hydroxyacyl-[acyl-carrier protein] + NADP+ <=> 3-Oxoacyl-[acyl-carrier protein] + NADPH + H+ (R02767, EC 1.1.1.100). Catalysed by 3-oxoacyl-[acyl-carrier protein] reductase: CFBP5507_25525.
(3R)-3-Hydroxyacyl-[acyl-carrier protein] <=> trans-2,3-Dehydroacyl-[acyl-carrier protein]. (3R)-3-Hydroxyacyl-[acyl-carrier protein] <=> trans-2,3-Dehydroacyl-[acyl-carrier protein] + H2O (R10208, EC 4.2.1.59). Catalysed by 3-hydroxyacyl-[acyl-carrier protein] dehydratase / trans-2-decenoyl-[acyl-carrier protein] isomerase: fabA; 3-hydroxyacyl-[acyl-carrier-protein] dehydratase: fabZ, CFBP5507_06665.
trans-2,3-Dehydroacyl-[acyl-carrier protein] <=> Acyl-[acyl-carrier protein]. Acyl-[acyl-carrier protein] + NAD+ <=> trans-2,3-Dehydroacyl-[acyl-carrier protein] + NADH + H+ (R01403, EC 1.3.1.9). Catalysed by enoyl-[acyl-carrier protein] reductase I: fabI.
trans-2,3-Dehydroacyl-[acyl-carrier protein] <=> Acyl-[acyl-carrier protein]. Acyl-[acyl-carrier protein] + NADP+ <=> trans-2,3-Dehydroacyl-[acyl-carrier protein] + NADPH + H+ (R01404, EC 1.3.1.10). Catalysed by enoyl-[acyl-carrier protein] reductase I: fabI.
Hexadecanoyl-[acp] + Malonyl-[acyl-carrier protein] => 3-Oxostearoyl-[acp]. Hexadecanoyl-[acp] + Malonyl-[acyl-carrier protein] <=> 3-Oxostearoyl-[acp] + Acyl-carrier protein + CO2 (R07762, EC 2.3.1.41). Catalysed by 3-oxoacyl-[acyl-carrier-protein] synthase I: fabB.
3-Oxostearoyl-[acp] <=> (3R)-3-Hydroxyoctadecanoyl-[acyl-carrier protein]. 3-Oxostearoyl-[acp] + NADPH + H+ <=> (3R)-3-Hydroxyoctadecanoyl-[acyl-carrier protein] + NADP+ (R07763, EC 1.1.1.100). Catalysed by 3-oxoacyl-[acyl-carrier protein] reductase: CFBP5507_25525.
(3R)-3-Hydroxyoctadecanoyl-[acyl-carrier protein] <=> (2E)-Octadecenoyl-[acp]. (3R)-3-Hydroxyoctadecanoyl-[acyl-carrier protein] <=> (2E)-Octadecenoyl-[acp] + H2O (R07764, EC 2.3.1.-, 4.2.1.-). Catalysed by 3-hydroxyacyl-[acyl-carrier-protein] dehydratase: fabZ, CFBP5507_06665.
(2E)-Octadecenoyl-[acp] <=> Octadecanoyl-[acyl-carrier protein]. (2E)-Octadecenoyl-[acp] + NADH + H+ <=> Octadecanoyl-[acyl-carrier protein] + NAD+ (R07765, EC 1.3.1.9). Catalysed by enoyl-[acyl-carrier protein] reductase I: fabI.
trans-Dec-2-enoyl-[acp] <=> cis-Dec-3-enoyl-[acp] (R07639, EC 5.3.3.14). Catalysed by 3-hydroxyacyl-[acyl-carrier protein] dehydratase / trans-2-decenoyl-[acyl-carrier protein] isomerase: fabA.
Long-chain fatty acid => Long-chain acyl-CoA. ATP + Long-chain fatty acid + CoA <=> AMP + Diphosphate + Long-chain acyl-CoA (R00390, EC 6.2.1.3). Catalysed by long-chain-fatty-acid---CoA ligase: CFBP5507_00395, CFBP5507_24975.

Modules complete in this genome
beta-Oxidation, acyl-CoA synthesis (M00086)
Fatty acid biosynthesis, elongation (M00083)
